Teichoic acid biosynthesis - Syntrophomonas wolfei
KEGG pathway swo00552
Organism: Syntrophomonas wolfei (Prokaryotes > Bacteria > Clostridia > Syntrophomonas)
Genes are placed on KEGG's reference pathway by orthology. The organism may not use every step.
Class: Metabolism > Glycan biosynthesis and metabolism

Reactions
di-trans,poly-cis-Undecaprenyl diphosphate => di-trans,poly-cis-Undecaprenyl phosphate. di-trans,poly-cis-Undecaprenyl diphosphate + H2O <=> di-trans,poly-cis-Undecaprenyl phosphate + Orthophosphate (R05627, EC 3.6.1.27). Catalysed by undecaprenyl-diphosphatase: Swol_1266.
UDP-N-acetyl-D-glucosamine + di-trans,poly-cis-Undecaprenyl phosphate => N-Acetyl-alpha-D-glucosaminyl-diphospho-ditrans,octacis-undecaprenol. UDP-N-acetyl-D-glucosamine + di-trans,poly-cis-Undecaprenyl phosphate <=> N-Acetyl-alpha-D-glucosaminyl-diphospho-ditrans,octacis-undecaprenol + UMP (R12859, EC 2.7.8.33). Catalysed by UDP-GlcNAc:undecaprenyl-phosphate/decaprenyl-phosphate GlcNAc-1-phosphate transferase: Swol_0124.
N-Acetyl-alpha-D-glucosaminyl-diphospho-ditrans,octacis-undecaprenol + UDP-N-acetyl-D-mannosamine => N-Acetyl-beta-D-mannosaminyl-(1->4)-N-acetyl-alpha-D-glucosaminyl-diphospho-ditrans,octacis-undecaprenol. UDP-N-acetyl-D-mannosamine + N-Acetyl-alpha-D-glucosaminyl-diphospho-ditrans,octacis-undecaprenol <=> N-Acetyl-beta-D-mannosaminyl-(1->4)-N-acetyl-alpha-D-glucosaminyl-diphospho-ditrans,octacis-undecaprenol + UDP (R06129, EC 2.4.1.187). Catalysed by N-acetylglucosaminyldiphosphoundecaprenol N-acetyl-beta-D-mannosaminyltransferase: Swol_2372.
UDP-D-glucose + 1,2-Diacyl-sn-glycerol => alpha-Glc-DAG. UDP-D-glucose + 1,2-Diacyl-sn-glycerol <=> UDP + alpha-Glc-DAG (R12902, EC 2.4.1.337). Catalysed by 1,2-diacylglycerol 3-alpha-glucosyltransferase: Swol_0965.

Other genes on the map
Swol_0125: putative transcriptional regulator [K01005; EC 2.7.8.-]
Swol_1921: cell envelope-related transcriptional attenuator [K01005; EC 2.7.8.-]
